L-proline degradation into L-glutamate in Arachidicoccus rhizosphaerae

Class: Amino-acid degradation. Proteins placed by automatic annotation (unreviewed entries).

Sub-pathway: L-glutamate from L-proline
Step 2 of 2: L-glutamate gamma-semialdehyde dehydrogenase (EC 1.2.1.88). Genes: SAMN05192529_102287 (A0A1H3WB75)
  L-glutamate 5-semialdehyde + NAD(+) + H2O = L-glutamate + NADH + 2 H(+) [RHEA:30235]
